Organism: Chitinophaga tropicalis. Proteins placed by automatic annotation (unreviewed entries).

Member: glycine hydroxymethyltransferase (EC 2.1.2.1). Genes: glyA (GO493_15720, A0A7K1U5S9)
  (6R)-5,10-methylene-5,6,7,8-tetrahydrofolate + glycine + H2O = (6S)-5,6,7,8-tetrahydrofolate + L-serine [RHEA:15481]
Member: methylenetetrahydrofolate reductase (NADH) (EC 1.5.1.54); methylenetetrahydrofolate reductase [NAD(P)H] (EC 1.5.1.20). Genes: metF (GO493_03155, A0A7K1TYQ3)
  (6S)-5-methyl-5,6,7,8-tetrahydrofolate + NAD(+) = (6R)-5,10-methylene-5,6,7,8-tetrahydrofolate + NADH + H(+) [RHEA:19821]
Member: methenyltetrahydrofolate cyclohydrolase (EC 3.5.4.9); methylenetetrahydrofolate dehydrogenase (NADP(+)) (EC 1.5.1.5). Genes: folD (GO493_21335, A0A7K1U967)
  (6R)-5,10-methenyltetrahydrofolate + H2O = (6R)-10-formyltetrahydrofolate + H(+) [RHEA:23700]
  (6R)-5,10-methylene-5,6,7,8-tetrahydrofolate + NADP(+) = (6R)-5,10-methenyltetrahydrofolate + NADPH [RHEA:22812]

Pathway: tetrahydrofolate interconversion (one-carbon metabolism) in Chitinophaga tropicalis.
